# Carbohydrate metabolism > sucrose metabolism > biosynthesis > cytosolic phosphoglucose isomerase

Organism: Hordeum vulgare
Source: MapMan bin assignment (PLAZA 5.0)

Genes assigned to this bin (1):
- Horvu_MOREX_1H01G044100

Identifier: 3.1.2.4
Parent bin: Carbohydrate metabolism > sucrose metabolism > biosynthesis
